Organism: Ruegeria arenilitoris. Proteins placed by automatic annotation (unreviewed entries).

Sub-pathway: succinyl-CoA from propanoyl-CoA
Step 1 of 3: propionyl-CoA carboxylase (EC 6.4.1.3). Genes: accA1_1 (RUA8715_03312, A0A238KZ16)
  propanoyl-CoA + hydrogencarbonate + ATP = (S)-methylmalonyl-CoA + ADP + phosphate + H(+) [RHEA:23720]

Pathway: propanoyl-CoA degradation (metabolic intermediate metabolism) in Ruegeria arenilitoris.
